Pathway: Inositol phosphate metabolism - Martelella sp. AD-3
KEGG pathway maad00562
Organism: Martelella sp. AD-3 (Prokaryotes > Bacteria > Alphaproteobacteria > Martelella)
Projected from a reference pathway through KEGG orthologs, so not all of it need apply to this organism.
Class: Metabolism > Carbohydrate metabolism

## Reactions
- 1D-myo-Inositol 3-phosphate => myo-Inositol. 1D-myo-Inositol 3-phosphate + H2O <=> myo-Inositol + Orthophosphate (R01187, EC 3.1.3.25). Catalysed by myo-inositol-1(or 4)-monophosphatase: AZF01_14735, AZF01_17570, AZF01_06605, AZF01_04015.
- Inositol 1-phosphate => myo-Inositol. Inositol 1-phosphate + H2O <=> myo-Inositol + Orthophosphate (R01185, EC 3.1.3.25). Catalysed by myo-inositol-1(or 4)-monophosphatase: AZF01_14735, AZF01_17570, AZF01_06605, AZF01_04015.
- myo-Inositol <=> 2,4,6/3,5-Pentahydroxycyclohexanone. myo-Inositol + NAD+ <=> 2,4,6/3,5-Pentahydroxycyclohexanone + NADH + H+ (R01183, EC 1.1.1.18). Catalysed by myo-inositol 2-dehydrogenase / D-chiro-inositol 1-dehydrogenase: AZF01_07145, AZF01_10535.
- 2,4,6/3,5-Pentahydroxycyclohexanone <=> 3D-3,5/4-Trihydroxycyclohexane-1,2-dione. 2,4,6/3,5-Pentahydroxycyclohexanone <=> 3D-3,5/4-Trihydroxycyclohexane-1,2-dione + H2O (R02782, EC 4.2.1.44). Catalysed by inosose dehydratase: AZF01_10500.
- 3D-3,5/4-Trihydroxycyclohexane-1,2-dione => 5-Deoxy-D-glucuronate. 3D-3,5/4-Trihydroxycyclohexane-1,2-dione + H2O <=> 5-Deoxy-D-glucuronate (R08603, EC 3.7.1.22). Catalysed by 3D-(3,5/4)-trihydroxycyclohexane-1,2-dione acylhydrolase (decyclizing): AZF01_10505.
- 5-Deoxy-D-glucuronate <=> 2-Deoxy-5-keto-D-gluconic acid (R08503, EC 5.3.1.30). Catalysed by 5-deoxy-glucuronate isomerase: AZF01_10495.
- 2-Deoxy-5-keto-D-gluconic acid => 2-Deoxy-5-keto-D-gluconic acid 6-phosphate. 2-Deoxy-5-keto-D-gluconic acid + ATP <=> 2-Deoxy-5-keto-D-gluconic acid 6-phosphate + ADP (R05661, EC 2.7.1.92). Catalysed by 5-dehydro-2-deoxygluconokinase: AZF01_10510.
- 3-Oxopropanoate => Acetyl-CoA. 3-Oxopropanoate + CoA + NAD+ <=> Acetyl-CoA + CO2 + NADH + H+ (R00705, EC 1.2.1.18, 1.2.1.27). Catalysed by malonate-semialdehyde dehydrogenase (acetylating) / methylmalonate-semialdehyde dehydrogenase: AZF01_13430.
- 3-Oxopropanoate => Acetyl-CoA. 3-Oxopropanoate + CoA + NADP+ <=> Acetyl-CoA + CO2 + NADPH + H+ (R00706, EC 1.2.1.18). Catalysed by malonate-semialdehyde dehydrogenase (acetylating) / methylmalonate-semialdehyde dehydrogenase: AZF01_13430.
- Glycerone phosphate => D-Glyceraldehyde 3-phosphate. D-Glyceraldehyde 3-phosphate <=> Glycerone phosphate (R01015, EC 5.3.1.1). Catalysed by triosephosphate isomerase (TIM): AZF01_11750.
- myo-Inositol 4-phosphate => myo-Inositol. myo-Inositol 4-phosphate + H2O <=> myo-Inositol + Orthophosphate (R01186, EC 3.1.3.25). Catalysed by myo-inositol-1(or 4)-monophosphatase: AZF01_14735, AZF01_17570, AZF01_06605, AZF01_04015.
- 1D-chiro-Inositol <=> 1-Keto-D-chiro-inositol. 1D-chiro-Inositol + NAD+ <=> 1-Keto-D-chiro-inositol + NADH + H+ (R09951, EC 1.1.1.369). Catalysed by myo-inositol 2-dehydrogenase / D-chiro-inositol 1-dehydrogenase: AZF01_07145, AZF01_10535.
